Pathway: Cysteine and methionine metabolism - Azospirillum brasilense Az39
KEGG pathway abq00270
Organism: Azospirillum brasilense Az39 (Prokaryotes > Bacteria > Alphaproteobacteria > Azospirillum)
Derived from the reference map by orthology, which does not show that the pathway is active here.
Class: Metabolism > Amino acid metabolism

Cysteine and methionine are sulfur-containing amino acids. Cysteine is synthesized from serine through different pathways in different organism groups. In bacteria and plants, cysteine is converted from serine (via acetylserine) by transfer of hydrogen sulfide. In animals, methionine-derived homocysteine is used as sulfur source and its condensation product with serine (cystathionine) is converted to cysteine. Cysteine is metabolized to pyruvate in multiple routes. Methionine is an essential amino acid, which animals cannot synthesize. In bacteria and plants, methionine is synthesized from aspartate. S-Adenosylmethionine (SAM), synthesized from methionine and ATP, is a methyl group donor in many important transfer reactions including DNA methylation for regulation of gene expression. SAM may also be used to regenerate methionine in the methionine salvage pathway.

Cysteine biosynthesis, serine => cysteine (module M00021, complete in this genome)
Step 1: L-Serine <=> O-Acetyl-L-serine. L-Serine + Acetyl-CoA <=> O-Acetyl-L-serine + CoA (R00586, EC 2.3.1.30). Catalysed by serine O-acetyltransferase: ABAZ39_09760, ABAZ39_10090, ABAZ39_26005, ABAZ39_31305.
Step 2: O-Acetyl-L-serine + Hydrogen sulfide => L-Cysteine. O-Acetyl-L-serine + Hydrogen sulfide <=> L-Cysteine + Acetate (R00897, EC 2.5.1.47). Catalysed by cysteine synthase: ABAZ39_00180, ABAZ39_06600, ABAZ39_30045.

Methionine biosynthesis, aspartate => homoserine => methionine (module M00017, partly present)
Step 1: L-Aspartate => 4-Phospho-L-aspartate. ATP + L-Aspartate <=> ADP + 4-Phospho-L-aspartate (R00480, EC 2.7.2.4). Catalysed by aspartate kinase: ABAZ39_15505.
Step 2: 4-Phospho-L-aspartate => L-Aspartate 4-semialdehyde. L-Aspartate 4-semialdehyde + Orthophosphate + NADP+ <=> 4-Phospho-L-aspartate + NADPH + H+ (R02291, EC 1.2.1.11). Catalysed by aspartate-semialdehyde dehydrogenase: ABAZ39_12125, ABAZ39_17190.
Step 3: L-Aspartate 4-semialdehyde <=> L-Homoserine. L-Homoserine + NAD+ <=> L-Aspartate 4-semialdehyde + NADH + H+ (R01773, EC 1.1.1.3). Catalysed by homoserine dehydrogenase: ABAZ39_07725. Alternatively: L-Homoserine + NADP+ <=> L-Aspartate 4-semialdehyde + NADPH + H+ (R01775, EC 1.1.1.3). Catalysed by homoserine dehydrogenase: ABAZ39_07725.
Step 4: L-Homoserine <=> O-Succinyl-L-homoserine. Succinyl-CoA + L-Homoserine <=> CoA + O-Succinyl-L-homoserine (R01777, EC 2.3.1.46). Catalysed by homoserine O-acetyltransferase/O-succinyltransferase: ABAZ39_17345, metX (ABAZ39_19150); homoserine O-succinyltransferase/O-acetyltransferase: ABAZ39_12155.
Step 5: O-Succinyl-L-homoserine => L-Cystathionine. Reaction R03260. No gene is listed for this step.
Step 6: From the product of step 3: L-Homoserine => O-Phospho-L-homoserine. Reaction R01771. No gene is listed for this step.
Step 7: O-Phospho-L-homoserine => L-Cystathionine. Reaction R13363. No gene is listed for this step.
Step 8: L-Cystathionine => L-Homocysteine. L-Cystathionine + H2O <=> L-Homocysteine + Ammonia + Pyruvate (R01286, EC 4.4.1.13). Catalysed by cysteine-S-conjugate beta-lyase: ABAZ39_06545.
Step 9: L-Homocysteine => L-Methionine. 5-Methyltetrahydrofolate + L-Homocysteine <=> Tetrahydrofolate + L-Methionine (R00946, EC 2.1.1.13). Catalysed by 5-methyltetrahydrofolate--homocysteine methyltransferase: ABAZ39_05285. Alternatively: 5-Methyltetrahydropteroyltri-L-glutamate + L-Homocysteine <=> Tetrahydropteroyltri-L-glutamate + L-Methionine (R04405, EC 2.1.1.14). Catalysed by 5-methyltetrahydropteroyltriglutamate--homocysteine methyltransferase: ABAZ39_16220.

Methionine degradation (module M00035, partly present)
Step 1: L-Methionine => S-Adenosyl-L-methionine. Orthophosphate + Diphosphate + S-Adenosyl-L-methionine <=> ATP + L-Methionine + H2O (R00177, EC 2.5.1.6). Catalysed by S-adenosylmethionine synthetase: ABAZ39_14420.
Step 2: S-Adenosyl-L-methionine => S-Adenosyl-L-homocysteine. Reaction R04858. No gene is listed for this step.
Step 3: S-Adenosyl-L-homocysteine => L-Homocysteine. S-Adenosyl-L-homocysteine + H2O <=> Adenosine + L-Homocysteine (R00192, EC 3.13.2.1). Catalysed by adenosylhomocysteinase: ABAZ39_15355.
Step 4: L-Serine + L-Homocysteine => L-Cystathionine. Reaction R01290. No gene is listed for this step.

Further reactions
* S-Adenosyl-L-methionine => S-Adenosylmethioninamine. S-Adenosyl-L-methionine + H+ <=> S-Adenosylmethioninamine + CO2 (R00178, EC 4.1.1.50). Catalysed by S-adenosylmethionine decarboxylase: ABAZ39_13855.
* S-Adenosylmethioninamine => 5'-Methylthioadenosine. S-Adenosylmethioninamine + Putrescine <=> 5'-Methylthioadenosine + Spermidine (R01920, EC 2.5.1.16). Catalysed by spermidine synthase: ABAZ39_13850.
* 5'-Methylthioadenosine => S-Methyl-5-thio-D-ribose 1-phosphate. 5'-Methylthioadenosine + Orthophosphate <=> Adenine + S-Methyl-5-thio-D-ribose 1-phosphate (R01402, EC 2.4.2.28). Catalysed by 5'-methylthioadenosine phosphorylase: ABAZ39_05815; purine-nucleoside/S-methyl-5'-thioadenosine phosphorylase / adenosine deaminase: ABAZ39_31545.
* 1,2-Dihydroxy-5-(methylthio)pent-1-en-3-one => 4-Methylthio-2-oxobutanoic acid. 1,2-Dihydroxy-5-(methylthio)pent-1-en-3-one + Oxygen <=> 4-Methylthio-2-oxobutanoic acid + Formate (R07364, EC 1.13.11.54). Catalysed by 1,2-dihydroxy-3-keto-5-methylthiopentene dioxygenase: ABAZ39_06095.
* Methanethiol => L-Methionine. O-Acetyl-L-homoserine + Methanethiol <=> L-Methionine + Acetate (R00651, EC 2.5.1.49). Catalysed by O-acetylhomoserine (thiol)-lyase: ABAZ39_03760, ABAZ39_07795, ABAZ39_29565.
* 5'-Methylthioadenosine => 5'-S-Methyl-5'-thioinosine. 5'-Methylthioadenosine + H2O <=> 5'-S-Methyl-5'-thioinosine + Ammonia (R09660, EC 3.5.4.31). Catalysed by 5-methylthioadenosine/S-adenosylhomocysteine deaminase: ABAZ39_23990.
* 1,2-Dihydroxy-5-(methylthio)pent-1-en-3-one => 3-(Methylthio)propanoate. 1,2-Dihydroxy-5-(methylthio)pent-1-en-3-one + Oxygen <=> 3-(Methylthio)propanoate + Formate + CO (R07363, EC 1.13.11.53). Catalysed by 1,2-dihydroxy-3-keto-5-methylthiopentene dioxygenase: ABAZ39_06095.
* S-Inosyl-L-homocysteine => S-Adenosyl-L-homocysteine. S-Adenosyl-L-homocysteine + H2O <=> S-Inosyl-L-homocysteine + Ammonia (R00193, EC 3.5.4.28). Catalysed by 5-methylthioadenosine/S-adenosylhomocysteine deaminase: ABAZ39_23990.
* L-Homoserine => O-Acetyl-L-homoserine. Acetyl-CoA + L-Homoserine <=> CoA + O-Acetyl-L-homoserine (R01776, EC 2.3.1.31). Catalysed by homoserine O-acetyltransferase/O-succinyltransferase: ABAZ39_17345, metX; homoserine O-succinyltransferase/O-acetyltransferase: ABAZ39_12155.
* O-Acetyl-L-homoserine => L-Homocysteine. O-Acetyl-L-homoserine + Hydrogen sulfide <=> L-Homocysteine + Acetate (R01287, EC 2.5.1.49). Catalysed by O-acetylhomoserine (thiol)-lyase: ABAZ39_03760, ABAZ39_07795, ABAZ39_29565.
* O-Acetyl-L-homoserine => L-Homocysteine. O-Acetyl-L-homoserine + Thiosulfate + Thioredoxin + H+ <=> L-Homocysteine + Sulfite + Thioredoxin disulfide + Acetate (R02026). Catalysed by O-acetylhomoserine (thiol)-lyase: ABAZ39_03760, ABAZ39_07795, ABAZ39_29565.
* 2-Oxobutanoate <=> (S)-2-Aminobutanoate. (S)-2-Aminobutanoate + 2-Oxoglutarate <=> 2-Oxobutanoate + L-Glutamate (R10991, EC 2.6.1.42). Catalysed by branched-chain amino acid aminotransferase: ABAZ39_12090, ABAZ39_19745, ABAZ39_26885.
* (S)-2-Aminobutanoate => gamma-L-Glutamyl-L-2-aminobutyrate. ATP + L-Glutamate + (S)-2-Aminobutanoate <=> ADP + Orthophosphate + gamma-L-Glutamyl-L-2-aminobutyrate (R10993, EC 6.3.2.2). Catalysed by glutamate---cysteine ligase: ABAZ39_03255.
* O-Succinyl-L-homoserine => L-Homocysteine. O-Succinyl-L-homoserine + Hydrogen sulfide <=> L-Homocysteine + Succinate (R01288, EC 2.5.1.-). Catalysed by O-succinylhomoserine sulfhydrylase: ABAZ39_13725.
* L-Cysteine <=> Pyruvate. L-Cysteine + H2O <=> Hydrogen sulfide + Pyruvate + Ammonia (R00782, EC 4.4.1.13, 4.4.1.28). Catalysed by cysteine-S-conjugate beta-lyase: ABAZ39_06545; L-cysteine desulfidase: ABAZ39_30045.
* 3-Sulfino-L-alanine <=> L-Alanine + Sulfur dioxide (R00863, EC 4.1.1.12). Catalysed by aspartate 4-decarboxylase: ABAZ39_32690.
* 3-Sulfino-L-alanine => 3-Sulfinylpyruvate. 3-Sulfino-L-alanine + 2-Oxoglutarate <=> 3-Sulfinylpyruvate + L-Glutamate (R02619, EC 2.6.1.1). Catalysed by aspartate aminotransferase: ABAZ39_11465.
* Mercaptopyruvate => 3-Mercaptolactate. 3-Mercaptolactate + NAD+ <=> Mercaptopyruvate + NADH + H+ (R03104, EC 1.1.1.27). Catalysed by L-lactate dehydrogenase: ABAZ39_14535.
* Mercaptopyruvate => Pyruvate. Mercaptopyruvate + Thioredoxin <=> Hydrogen sulfide + Pyruvate + Thioredoxin disulfide (R03105, EC 2.8.1.2). Catalysed by thiosulfate/3-mercaptopyruvate sulfurtransferase: sseA (ABAZ39_06590), ABAZ39_07930, ABAZ39_09200.
* L-Cysteine <=> Mercaptopyruvate. L-Cysteine + 2-Oxoglutarate <=> Mercaptopyruvate + Glutamate (R00896, EC 2.6.1.1). Catalysed by aspartate aminotransferase: ABAZ39_11465.
* L-Cysteate <=> 3-Sulfopyruvate. L-Cysteate + 2-Oxoglutarate <=> 3-Sulfopyruvate + L-Glutamate (R02433, EC 2.6.1.1). Catalysed by aspartate aminotransferase: ABAZ39_11465.
* L-Cystine => Thiocysteine. L-Cystine + H2O <=> Pyruvate + Ammonia + Thiocysteine (R02408, EC 4.4.1.13). Catalysed by cysteine-S-conjugate beta-lyase: ABAZ39_06545.
* O-Phospho-L-serine <=> 3-Phosphonooxypyruvate. O-Phospho-L-serine + 2-Oxoglutarate <=> 3-Phosphonooxypyruvate + L-Glutamate (R04173, EC 2.6.1.52). Catalysed by phosphoserine aminotransferase: ABAZ39_04400.
* 3-Phosphonooxypyruvate <=> 3-Phospho-D-glycerate. 3-Phospho-D-glycerate + NAD+ <=> 3-Phosphonooxypyruvate + NADH + H+ (R01513, EC 1.1.1.95). Catalysed by D-3-phosphoglycerate dehydrogenase / 2-oxoglutarate reductase: ABAZ39_04165.
* O-Phospho-L-serine => L-Cysteine. O-Phospho-L-serine + Hydrogen sulfide <=> L-Cysteine + Orthophosphate (R07274, EC 2.5.1.47). Catalysed by cysteine synthase: ABAZ39_00180, ABAZ39_06600, ABAZ39_30045.
* (2R)-3-Sulfolactate <=> 3-Sulfopyruvate. (2R)-3-Sulfolactate + NAD+ <=> 3-Sulfopyruvate + NADH + H+ (R07136, EC 1.1.1.37). Catalysed by malate dehydrogenase: ABAZ39_12205.

Compounds on the reference map, across all species
S-Adenosyl-L-methionine; S-Adenosyl-L-homocysteine; Pyruvate; L-Alanine; L-Aspartate; Glutathione; Sulfate; L-Serine; L-Methionine; Sulfite; L-Cysteine; 2-Oxobutanoate; L-Homocysteine; 5'-Methylthioadenosine; 3-Phospho-D-glycerate; L-Homoserine; Hydrogen sulfide; Methanethiol; L-Aspartate 4-semialdehyde; L-Cystine; L-Cysteate; 3-Sulfino-L-alanine; D-Cysteine; Mercaptopyruvate; O-Acetyl-L-serine; O-Phospho-L-serine; O-Acetyl-L-homoserine; O-Succinyl-L-homoserine; S-Adenosylmethioninamine; 4-Methylthio-2-oxobutanoic acid; 1-Aminocyclopropane-1-carboxylate; L-Homocystine; Thiocysteine; Dehydroalanine; L-Cystathionine; (S)-2-Aminobutanoate; L-Methionine S-oxide; 4-Phospho-L-aspartate; 5-Methylthio-D-ribose; N-Formylmethionine; 3-Phosphonooxypyruvate; S-Inosyl-L-homocysteine; S-Ribosyl-L-homocysteine; S-Methyl-5-thio-D-ribose 1-phosphate; S-Methyl-5-thio-D-ribulose 1-phosphate; Nicotianamine; Aminoacyl-L-methionine; S-Glutathionyl-L-cysteine; 3-Sulfinylpyruvate; 3-Sulfopyruvate; 3-Mercaptolactate; S-Sulfo-L-cysteine; Ethylene; 3-(Methylthio)propanoate; Sulfur dioxide; 1-Deoxy-D-xylulose 5-phosphate; HSO3-; (S)-3-Sulfolactate; (2R)-3-Sulfolactate; 1,2-Dihydroxy-5-(methylthio)pent-1-en-3-one; 2,3-Diketo-5-methylthiopentyl-1-phosphate; 2-Hydroxy-3-keto-5-methylthiopentenyl-1-phosphate; N-Acyl-L-homoserine lactone; 5'-S-Methyl-5'-thioinosine; gamma-L-Glutamyl-L-2-aminobutyrate; Ophthalmate; S-Methyl-1-thio-D-xylulose 5-phosphate

Modules complete in this genome
* Cysteine biosynthesis, serine => cysteine (M00021)

Related pathways
* Glycolysis / Gluconeogenesis; Alanine, aspartate and glutamate metabolism; Glycine, serine and threonine metabolism; Valine, leucine and isoleucine biosynthesis; Taurine and hypotaurine metabolism; Glutathione metabolism; Pyruvate metabolism; Propanoate metabolism; Pantothenate and CoA biosynthesis; Terpenoid backbone biosynthesis; Sulfur metabolism
